Organism: Amphibacillus xylanus NBRC 15112, genome GCF_000307165.1 (Bacilli); 8 of 10 orthologous groups of one pathway present.

- PyrB, Asparta (COG0540; Hte carbamoyltransferase, catalytic subunit): AXY_RS07980 (WP_015010293.1, 311 aa)
- AllB, Dihydroorotase (COG0044; EC 3.5.2.3): AXY_RS07975 (WP_015010292.1, 428 aa)
  (S)-dihydroorotate + H2O = N-carbamoyl-L-aspartate + H(+)
- PyrD, Dihydroorotate dehydrogenase (COG0167; EC 1.3.5.2): AXY_RS07965 (WP_015010290.1, 304 aa)
  (S)-dihydroorotate + a quinone = orotate + a quinol
- PyrE, Orotate phosphoribosyltransferase (COG0461; EC 2.4.2.10): AXY_RS07955 (WP_015010288.1, 206 aa)
  orotidine 5'-phosphate + diphosphate = orotate + 5-phospho-alpha-D-ribose 1-diphosphate
- PyrF, Orotidine-5'-phosphate decarboxylase (COG0284; EC 4.1.1.23): AXY_RS07960 (WP_015010289.1, 234 aa)
  orotidine 5'-phosphate + H(+) = UMP + CO2
- Adk, Adenylate kinase (COG0563; EC 2.7.4.3): AXY_RS00795 (WP_015008883.1, 216 aa)
  AMP + ATP = 2 ADP
- PyrH, Uridylate kinase (COG0528; EC 2.7.4.22): AXY_RS07510 (WP_015010200.1, 240 aa)
  UMP + ATP = UDP + ADP
- PyrG, CTP synthase (UTP-ammonia lyase) (COG0504; EC 6.3.4.2): AXY_RS10460 (WP_015010785.1, 532 aa)
  UTP + L-glutamine + ATP + H2O = CTP + L-glutamate + ADP + phosphate + 2 H(+)
Not found in this genome: PyrC (COG0418), Ndk (COG0105)

Pathway or system: Pyrimidine biosynthesis.
